Ubiquinone biosynthesis in Massilia atriviolacea

Class: Cofactor biosynthesis. Proteins placed by automatic annotation (unreviewed entries).

Member: chorismate lyase (EC 4.1.3.40). Genes: ubiC (EJB06_24495, A0A430HG88)
  chorismate = 4-hydroxybenzoate + pyruvate [RHEA:16505]
Member: 4-hydroxybenzoate polyprenyltransferase (EC 2.5.1.39). Genes: ubiA (EJB06_12950, A0A430HM42)
  all-trans-octaprenyl diphosphate + 4-hydroxybenzoate = 4-hydroxy-3-(all-trans-octaprenyl)benzoate + diphosphate [RHEA:27782]
Member: 2-methoxy-6-polyprenyl-1,4-benzoquinol methylase (EC 2.1.1.201); demethylmenaquinone methyltransferase (EC 2.1.1.163). Genes: ubiE (EJB06_22075, A0A430HHM0)
  a 2-methoxy-6-(all-trans-polyprenyl)benzene-1,4-diol + S-adenosyl-L-methionine = a 5-methoxy-2-methyl-3-(all-trans-polyprenyl)benzene-1,4-diol + S-adenosyl-L-homocysteine + H(+) [RHEA:28286]
  a 2-demethylmenaquinol + S-adenosyl-L-methionine = a menaquinol + S-adenosyl-L-homocysteine + H(+) [RHEA:42640]
Member: 4-hydroxy-3-polyprenylbenzoate decarboxylase (EC 4.1.1.98). Genes: ubiD (EJB06_19415, A0A430HIJ7)
  a 4-hydroxy-3-(all-trans-polyprenyl)benzoate + H(+) = a 2-(all-trans-polyprenyl)phenol + CO2 [RHEA:41680]
Member: 3-demethylubiquinol 3-O-methyltransferase (EC 2.1.1.64); 2-polyprenyl-6-hydroxyphenol methylase (EC 2.1.1.222). Genes: ubiG (EJB06_26370, A0A430HF77)
  a 3-demethylubiquinol + S-adenosyl-L-methionine = a ubiquinol + S-adenosyl-L-homocysteine + H(+) [RHEA:44380]
  a 3-(all-trans-polyprenyl)benzene-1,2-diol + S-adenosyl-L-methionine = a 2-methoxy-6-(all-trans-polyprenyl)phenol + S-adenosyl-L-homocysteine + H(+) [RHEA:31411]
Member: 3-demethoxyubiquinol 3-hydroxylase (EC 1.14.99.60). Genes: coq7 (EJB06_12510, A0A430HLL7)
  a 5-methoxy-2-methyl-3-(all-trans-polyprenyl)benzene-1,4-diol + AH2 + O2 = a 3-demethylubiquinol + A + H2O [RHEA:50908]
Other members. Genes: EJB06_30530 (A0A430HCF9), ubiK (EJB06_30065, A0A430HCS7), ubiJ (EJB06_22065, A0A430HHM5), ubiB (EJB06_22060, A0A430HHM8), EJB06_10060 (A0A430HPP7), ubiT (EJB06_00680, A0A430HT21), ubiU (EJB06_00670, A0A430HT90), ubiV (EJB06_00675, A0A430HU92)
